Propanoate metabolism in Saccharomyces eubayanus
Subsystem of ecModel (Yeast-Species-GEMs, ec_Saccharomyces_eubayanus_GEM), a genome-scale metabolic model of Saccharomyces eubayanus. It holds 35 reactions and 23 genes.

1. 4-aminobutyrate transaminase (r_0068), EC 2.6.1.19
   2-oxoglutarate + gamma-aminobutyrate → L-glutamate + succinic semialdehyde  (cytoplasm)
   Genes: A0A0L8RK27_SACEU

2. L-lactaldehyde:NADP+ 1-oxidoreductase (r_0688), EC 1.1.1.-, 1.1.1.21, 1.1.1.265, 1.1.1.283
   H+ + methylglyoxal + NADPH → (S)-lactaldehyde + NADP(+)  (cytoplasm)
   Genes: A0A0L8RIB1_SACEU or A0A0L8RIY0_SACEU or A0A0L8RHL4_SACEU or A0A0L8RF08_SACEU or A0A0L8RIY0_SACEU

3. acetyl-CoA synthetase (arm) (arm_r_0112)
   acetate + ATP + CoA → pmet_r_0112  (cytoplasm)
   Genes: A0A0L8RQA0_SACEU or A0A0L8RF76_SACEU

4. acetyl-CoA synthetase (No1) (r_0112No1)
   pmet_r_0112 + 4.1708e-06 prot_A0A0L8RQA0 → acetyl-CoA + AMP + diphosphate  (cytoplasm)
   Genes: A0A0L8RQA0_SACEU

5. acetyl-CoA C-acetyltransferase (r_0103), EC 2.3.1.9
   2 acetyl-CoA → acetoacetyl-CoA + CoA  (cytoplasm)
   Genes: A0A0L8RA19_SACEU

6. acetyl-CoA C-acetyltransferase (reversible) (r_0103_REV), EC 2.3.1.9
   acetoacetyl-CoA + CoA → 2 acetyl-CoA  (cytoplasm)
   Genes: A0A0L8RA19_SACEU

7. acetyl-CoA carboxylase, reaction (r_0109), EC 6.3.4.14
   acetyl-CoA + ATP + bicarbonate → ADP + H+ + malonyl-CoA + phosphate  (cytoplasm)
   Genes: (A0A0L8RM61_SACEU and A0A0L8RCK4_SACEU) or (A0A0L8RM61_SACEU and A0A0L8RDU0_SACEU)

8. acetyl-CoA synthetase (No2) (r_0112No2)
   pmet_r_0112 + 4.1708e-06 prot_A0A0L8RF76 → acetyl-CoA + AMP + diphosphate  (cytoplasm)
   Genes: A0A0L8RF76_SACEU

9. acetyl-CoA synthetase (arm) (arm_r_0113)
   acetate + ATP + CoA → pmet_r_0113  (mitochondrion)
   Genes: A0A0L8RQA0_SACEU or A0A0L8RF76_SACEU

10. acetyl-CoA synthetase (No1) (r_0113No1)
   4.1708e-06 prot_A0A0L8RQA0 [cytoplasm] + pmet_r_0113 [mitochondrion] → acetyl-CoA [mitochondrion] + AMP [mitochondrion] + diphosphate [mitochondrion]
   Genes: A0A0L8RQA0_SACEU

11. acetyl-CoA C-acetyltransferase (r_0104), EC 2.3.1.9
   2 acetyl-CoA → acetoacetyl-CoA + CoA  (mitochondrion)
   Genes: A0A0L8RA19_SACEU

12. acetyl-CoA C-acetyltransferase (reversible) (r_0104_REV), EC 2.3.1.9
   acetoacetyl-CoA + CoA → 2 acetyl-CoA  (mitochondrion)
   Genes: A0A0L8RA19_SACEU

13. acetyl-Coa carboxylase (r_0108), EC 6.3.4.14, 6.4.1.2
   acetyl-CoA + ATP + bicarbonate → ADP + H+ + malonyl-CoA + phosphate  (mitochondrion)
   Genes: A0A0L8RCK4_SACEU or A0A0L8RDU0_SACEU

14. acetyl-CoA synthetase (No2) (r_0113No2)
   4.1708e-06 prot_A0A0L8RF76 [cytoplasm] + pmet_r_0113 [mitochondrion] → acetyl-CoA [mitochondrion] + AMP [mitochondrion] + diphosphate [mitochondrion]
   Genes: A0A0L8RF76_SACEU

15. acetyl-CoA synthetase nuclear (arm) (arm_r_0114)
   acetate + ATP + CoA → pmet_r_0114  (nucleus)
   Genes: A0A0L8RQA0_SACEU or A0A0L8RF76_SACEU

16. acetyl-CoA synthetase nuclear (No1) (r_0114No1)
   4.1708e-06 prot_A0A0L8RQA0 [cytoplasm] + pmet_r_0114 [nucleus] → acetyl-CoA [nucleus] + AMP [nucleus] + diphosphate [nucleus]
   Genes: A0A0L8RQA0_SACEU

17. acetyl-CoA synthetase nuclear (No2) (r_0114No2)
   4.1708e-06 prot_A0A0L8RF76 [cytoplasm] + pmet_r_0114 [nucleus] → acetyl-CoA [nucleus] + AMP [nucleus] + diphosphate [nucleus]
   Genes: A0A0L8RF76_SACEU

18. glycine cleavage system (No1) (r_0501No1)
   L-glycine [mitochondrion] + NAD [mitochondrion] + THF [mitochondrion] + 3.0899e-07 prot_A0A0L8RDK2 [cytoplasm] + 3.0899e-07 prot_A0A0L8RKX5 [cytoplasm] + 3.0899e-07 prot_A0A0L8RNY4 [cytoplasm] + 3.0899e-07 prot_A0A0L8RPE1 [cytoplasm] → 5,10-methylenetetrahydrofolate [mitochondrion] + ammonium [mitochondrion] + CO2 [mitochondrion] + NADH [mitochondrion]
   Genes: A0A0L8RPE1_SACEU and A0A0L8RNY4_SACEU and A0A0L8RKX5_SACEU and A0A0L8RDK2_SACEU

19. pyruvate dehydrogenase (No1) (r_0961No1)
   CoA [mitochondrion] + NAD [mitochondrion] + pyruvate [mitochondrion] + 3.9739e-06 prot_A0A0L8RKX5 [cytoplasm] + 3.9739e-06 prot_A0A0L8RD00 [cytoplasm] + 3.9739e-06 prot_A0A0L8RMJ2 [cytoplasm] + 3.9739e-06 prot_A0A0L8RNA7 [cytoplasm] → acetyl-CoA [mitochondrion] + CO2 [mitochondrion] + NADH [mitochondrion]
   Genes: A0A0L8RMJ2_SACEU and A0A0L8RNA7_SACEU and A0A0L8RKX5_SACEU and A0A0L8RD00_SACEU

20. tetrahydrofolate aminomethyltransferase (No1) (r_1030No1)
   5,10-methenyl-THF [mitochondrion] + H2O [mitochondrion] + 3.0899e-07 prot_A0A0L8RDK2 [cytoplasm] + 3.0899e-07 prot_A0A0L8RKX5 [cytoplasm] + 3.0899e-07 prot_A0A0L8RNY4 [cytoplasm] + 3.0899e-07 prot_A0A0L8RPE1 [cytoplasm] → 5-formyltetrahydrofolic acid [mitochondrion] + H+ [mitochondrion]
   Genes: A0A0L8RPE1_SACEU and A0A0L8RNY4_SACEU and A0A0L8RKX5_SACEU and A0A0L8RDK2_SACEU

21. aconitase (r_0117), EC 4.2.1.79
   2-methylcitrate → (2S,3R)-3-hydroxybutane-1,2,3-tricarboxylic acid  (mitochondrion)
   Genes: Saccharomyces_eubayanus@Seq_2603

22. aconitase (reversible) (r_0117_REV), EC 4.2.1.79
   (2S,3R)-3-hydroxybutane-1,2,3-tricarboxylic acid → 2-methylcitrate  (mitochondrion)
   Genes: Saccharomyces_eubayanus@Seq_2603

23. glycine-cleavage complex (lipoamide) (No1) (r_0504No1)
   H+ [mitochondrion] + L-glycine [mitochondrion] + lipoamide [mitochondrion] + 4.2801e-07 prot_A0A0L8RDK2 [cytoplasm] + 4.2801e-07 prot_A0A0L8RKX5 [cytoplasm] + 4.2801e-07 prot_A0A0L8RNY4 [cytoplasm] + 4.2801e-07 prot_A0A0L8RPE1 [cytoplasm] → CO2 [mitochondrion] + S(8)-aminomethyldihydrolipoamide [mitochondrion]
   Genes: A0A0L8RPE1_SACEU and A0A0L8RNY4_SACEU and A0A0L8RKX5_SACEU and A0A0L8RDK2_SACEU

24. glycine-cleavage system (lipoamide) (No1) (r_0509No1)
   S(8)-aminomethyldihydrolipoamide [mitochondrion] + THF [mitochondrion] + 3.0899e-07 prot_A0A0L8RDK2 [cytoplasm] + 3.0899e-07 prot_A0A0L8RKX5 [cytoplasm] + 3.0899e-07 prot_A0A0L8RNY4 [cytoplasm] + 3.0899e-07 prot_A0A0L8RPE1 [cytoplasm] → 5,10-methylenetetrahydrofolate [mitochondrion] + ammonium [mitochondrion] + dihydrolipoamide [mitochondrion]
   Genes: A0A0L8RPE1_SACEU and A0A0L8RNY4_SACEU and A0A0L8RKX5_SACEU and A0A0L8RDK2_SACEU

25. glycine-cleavage complex (lipoamide) (arm) (arm_r_0505)
   dihydrolipoamide + NAD → pmet_r_0505  (mitochondrion)
   Genes: (A0A0L8RPE1_SACEU and A0A0L8RNY4_SACEU and A0A0L8RKX5_SACEU and A0A0L8RDK2_SACEU) or (A0A0L8RN57_SACEU and A0A0L8RKX5_SACEU and A0A0L8RH29_SACEU)

26. glycine-cleavage complex (lipoamide) (No1) (r_0505No1)
   3.0899e-07 prot_A0A0L8RDK2 [cytoplasm] + 3.0899e-07 prot_A0A0L8RKX5 [cytoplasm] + 3.0899e-07 prot_A0A0L8RNY4 [cytoplasm] + 3.0899e-07 prot_A0A0L8RPE1 [cytoplasm] + pmet_r_0505 [mitochondrion] → H+ [mitochondrion] + lipoamide [mitochondrion] + NADH [mitochondrion]
   Genes: A0A0L8RPE1_SACEU and A0A0L8RNY4_SACEU and A0A0L8RKX5_SACEU and A0A0L8RDK2_SACEU

27. oxoglutarate dehydrogenase (lipoamide) (No1) (r_0832No1)
   2-oxoglutarate [mitochondrion] + H+ [mitochondrion] + lipoamide [mitochondrion] + 4.2801e-07 prot_A0A0L8RKX5 [cytoplasm] + 4.2801e-07 prot_A0A0L8RH29 [cytoplasm] + 4.2801e-07 prot_A0A0L8RN57 [cytoplasm] → CO2 [mitochondrion] + S(8)-succinyldihydrolipoamide [mitochondrion]
   Genes: A0A0L8RN57_SACEU and A0A0L8RKX5_SACEU and A0A0L8RH29_SACEU

28. oxoglutarate dehydrogenase (dihydrolipoamide S-succinyltransferase) (No1) (r_0831No1)
   CoA [mitochondrion] + S(8)-succinyldihydrolipoamide [mitochondrion] + 3.0899e-07 prot_A0A0L8RKX5 [cytoplasm] + 3.0899e-07 prot_A0A0L8RH29 [cytoplasm] + 3.0899e-07 prot_A0A0L8RN57 [cytoplasm] → dihydrolipoamide [mitochondrion] + succinyl-CoA [mitochondrion]
   Genes: A0A0L8RN57_SACEU and A0A0L8RKX5_SACEU and A0A0L8RH29_SACEU

29. succinate-CoA ligase (ADP-forming) (No1) (r_1022No1)
   ADP [mitochondrion] + phosphate [mitochondrion] + succinyl-CoA [mitochondrion] + 1.382e-06 prot_A0A0L8RB35 [cytoplasm] + 1.382e-06 prot_A0A0L8RJX1 [cytoplasm] → ATP [mitochondrion] + CoA [mitochondrion] + succinate [mitochondrion]
   Genes: A0A0L8RJX1_SACEU and A0A0L8RB35_SACEU

30. glycine-cleavage complex (lipoamide) (No2) (r_0505No2)
   3.0899e-07 prot_A0A0L8RKX5 [cytoplasm] + pmet_r_0505 [mitochondrion] + 3.0899e-07 prot_A0A0L8RH29 [cytoplasm] + 3.0899e-07 prot_A0A0L8RN57 [cytoplasm] → H+ [mitochondrion] + lipoamide [mitochondrion] + NADH [mitochondrion]
   Genes: A0A0L8RN57_SACEU and A0A0L8RKX5_SACEU and A0A0L8RH29_SACEU

31. glycine-cleavage complex (lipoylprotein) (No1) (r_0506No1)
   H+ [mitochondrion] + L-glycine [mitochondrion] + lipoylprotein [mitochondrion] + 3.0899e-07 prot_A0A0L8RDK2 [cytoplasm] + 3.0899e-07 prot_A0A0L8RKX5 [cytoplasm] + 3.0899e-07 prot_A0A0L8RNY4 [cytoplasm] + 3.0899e-07 prot_A0A0L8RPE1 [cytoplasm] → CO2 [mitochondrion] + S(8)-aminomethyldihydrolipoylprotein [mitochondrion]
   Genes: A0A0L8RPE1_SACEU and A0A0L8RNY4_SACEU and A0A0L8RKX5_SACEU and A0A0L8RDK2_SACEU

32. glycine-cleavage complex (lipoylprotein) (No1) (r_0507No1)
   S(8)-aminomethyldihydrolipoylprotein [mitochondrion] + THF [mitochondrion] + 3.0899e-07 prot_A0A0L8RDK2 [cytoplasm] + 3.0899e-07 prot_A0A0L8RKX5 [cytoplasm] + 3.0899e-07 prot_A0A0L8RNY4 [cytoplasm] + 3.0899e-07 prot_A0A0L8RPE1 [cytoplasm] → 5,10-methylenetetrahydrofolate [mitochondrion] + ammonium [mitochondrion] + dihydrolipoylprotein [mitochondrion]
   Genes: A0A0L8RPE1_SACEU and A0A0L8RNY4_SACEU and A0A0L8RKX5_SACEU and A0A0L8RDK2_SACEU

33. glycine-cleavage complex (lipoylprotein) (No1) (r_0508No1)
   dihydrolipoylprotein [mitochondrion] + NAD [mitochondrion] + 3.0899e-07 prot_A0A0L8RDK2 [cytoplasm] + 3.0899e-07 prot_A0A0L8RKX5 [cytoplasm] + 3.0899e-07 prot_A0A0L8RNY4 [cytoplasm] + 3.0899e-07 prot_A0A0L8RPE1 [cytoplasm] → H+ [mitochondrion] + lipoylprotein [mitochondrion] + NADH [mitochondrion]
   Genes: A0A0L8RPE1_SACEU and A0A0L8RNY4_SACEU and A0A0L8RKX5_SACEU and A0A0L8RDK2_SACEU

34. itaconate-CoA ligase (ADP-forming) (No1) (r_0668No1)
   ATP [mitochondrion] + CoA [mitochondrion] + itaconate [mitochondrion] + 4.7241e-06 prot_A0A0L8RB35 [cytoplasm] + 4.7241e-06 prot_A0A0L8RJX1 [cytoplasm] → ADP [mitochondrion] + itaconyl-CoA [mitochondrion] + phosphate [mitochondrion]
   Genes: A0A0L8RJX1_SACEU and A0A0L8RB35_SACEU

35. itaconate-CoA ligase (ADP-forming) (reversible) (No1) (r_0668_REVNo1)
   ADP [mitochondrion] + itaconyl-CoA [mitochondrion] + phosphate [mitochondrion] + 1.2626e-05 prot_A0A0L8RB35 [cytoplasm] + 1.2626e-05 prot_A0A0L8RJX1 [cytoplasm] → ATP [mitochondrion] + CoA [mitochondrion] + itaconate [mitochondrion]
   Genes: A0A0L8RJX1_SACEU and A0A0L8RB35_SACEU